One subsystem of EMBL GEMs Algibacter pectinivorans DSM 25730, a genome-scale metabolic model of Algibacter pectinivorans DSM 25730: 25 reactions and 14 genes.
The model file names no subsystems; reactions are grouped by the subsystem or pathway that their identifiers have in BiGG, VMH, KEGG or MetaCyc, so a group may be only a fragment of its pathway.

reaction | equation | compartment | EC | gene rule | PMID
Arsenate reductase | Arsenate + 2 Reduced glutathione → Arsenite + Oxidized glutathione + H2O | cytosol | 1.20.4.1 | WP_092850660.1 | -
Calcium / sodium antiporter (1:1) | Calcium [cytosol] + Sodium [periplasm] ⇌ Sodium [cytosol] + Calcium [periplasm] | several | - | WP_092851769.1 | -
Cadmium (+2) transport in via permease (no H+) | Cadmium [periplasm] → Cadmium [cytosol] | several | - | - | -
Chloride transport out via proton antiport (2:1) (periplasm) | H+ [cytosol] + 2 Chloride [periplasm] → 2 Chloride [cytosol] + H+ [periplasm] | several | - | WP_092848699.1 | -
Coprogen(Fe(III)) reductase | 2 Coprogen + Reduced riboflavin → 2 Coprogen unloaded (no Fe(III)) + 2 Fe2+ + 2 H+ + Riboflavin | cytosol | - | - | -
Coprogen unloaded secretion | Coprogen unloaded (no Fe(III)) [cytosol] + H+ [periplasm] → H+ [cytosol] + Coprogen unloaded (no Fe(III)) [periplasm] | several | - | - | -
Coprogen unloaded secretion (extracellular) | Coprogen unloaded (no Fe(III)) [periplasm] + H+ [periplasm] → H+ [cytosol] + Coprogen unloaded (no Fe(III)) [extracellular space] | several | - | - | -
Iron (II) transport via ABC system (periplasm) | ATP [cytosol] + H2O [cytosol] + Fe2+ [periplasm] → ADP [cytosol] + Fe2+ [cytosol] + H+ [cytosol] + Phosphate [cytosol] | several | - | WP_092847828.1 or WP_092851229.1 | -
Fe-enterobactin transport via ABC system (periplasm) | ATP [cytosol] + H2O [cytosol] + Fe-enterobactin [periplasm] → ADP [cytosol] + Fe-enterobactin [cytosol] + H+ [cytosol] + Phosphate [cytosol] | several | 3.6.3.34 | - | -
Fe-enterobactin reduction (Fe(III)-unloading) | 2 Fe-enterobactin + Reduced riboflavin → 2 Enterochelin + 2 Fe2+ + 2 H+ + Riboflavin | cytosol | - | - | -
Enterochelin transport (secretion periplasm) | Enterochelin [periplasm] + H+ [periplasm] → H+ [cytosol] + Enterochelin [extracellular space] | several | - | - | -
Magnesium (Mg+2) ABC transporter (ubtake, periplasm) | ATP [cytosol] + H2O [cytosol] + Magnesium [periplasm] → ADP [cytosol] + H+ [cytosol] + Magnesium [cytosol] + Phosphate [cytosol] | several | 3.6.3.2 | WP_092849895.1 | -
Sodium proton antiporter (H:NA is 1.5) (periplasm) | 2 Sodium [cytosol] + 3 H+ [periplasm] → 3 H+ [cytosol] + 2 Sodium [periplasm] | several | - | WP_092847915.1 | -
Sodium transport out via proton antiport (cytoplasm to periplasm) | Sodium [cytosol] + H+ [periplasm] → H+ [cytosol] + Sodium [periplasm] | several | - | WP_092849468.1 | -
Ammonia reversible transport (periplasm) | Ammonium [periplasm] ⇌ Ammonium [cytosol] | several | - | none (spontaneous) | -
O2 transport via diffusion (periplasm) | O2 [periplasm] ⇌ O2 [cytosol] | several | - | none (spontaneous) | -
Salmochelin S4 Fe III transport via ABC system periplasm | ATP [cytosol] + H2O [cytosol] + Salmochelin-S4-Fe-III [periplasm] → ADP [cytosol] + H+ [cytosol] + Phosphate [cytosol] + Salmochelin-S4-Fe-III [cytosol] | several | - | - | -
Salmochelin S4 Fe III reduction Fe III unloading | Reduced riboflavin + 2 Salmochelin-S4-Fe-III → 2 Fe2+ + 2 H+ + Riboflavin + 2 Salmochelin-S4 | cytosol | - | - | -
Salmochelin S4 transport secretion periplasm | H+ [periplasm] + Salmochelin-S4 [periplasm] → H+ [cytosol] + Salmochelin-S4 [extracellular space] | several | - | - | -
Sulfate transport in via proton symport (periplasm to cytoplasm) | H+ [periplasm] + Sulfate [periplasm] → H+ [cytosol] + Sulfate [cytosol] | several | - | - | -
Zinc (Zn+2) ABC transporter, efflux (periplasm) | ATP [cytosol] + H2O [cytosol] + Zinc [cytosol] → ADP [cytosol] + H+ [cytosol] + Phosphate [cytosol] + Zinc [periplasm] | several | 3.6.3.5 | WP_092852092.1 | -
Copper (Cu+2) ABC transporter (periplasm) | ATP [cytosol] + Cu2+ [cytosol] + H2O [cytosol] → ADP [cytosol] + H+ [cytosol] + Phosphate [cytosol] + Cu2+ [periplasm] | several | 3.6.3.4 | WP_092848425.1 | -
Copper transport in via permease (no H+) | Cu2+ [periplasm] → Cu2+ [cytosol] | several | - | - | -
Potassium transport in via proton symport (periplasm) | H+ [periplasm] + Potassium [periplasm] → H+ [cytosol] + Potassium [cytosol] | several | - | WP_092851408.1 or WP_092851644.1 or (WP_092851408.1 and WP_092851409.1) | -
Potassium transport out via proton antiport (periplasm) | Potassium [cytosol] + H+ [periplasm] → H+ [cytosol] + Potassium [periplasm] | several | - | WP_092853604.1 | -

Genes: WP_092850660.1, WP_092851769.1, WP_092848699.1, WP_092848425.1, WP_092847828.1, WP_092851229.1, WP_092851408.1, WP_092851644.1, WP_092851409.1, WP_092853604.1, WP_092849895.1, WP_092847915.1, WP_092849468.1, WP_092852092.1

Subsystem: Inorganic Ion Transport and Metabolism